Organism: Picea abies

Inferred computationally, by protein orthology, from the curated rice pathway; names of forms and residue numbers follow that pathway's proteins.

Steps, following the curated links (steps without a link are placed after those that make their inputs), forming a cycle whose starting point here is arbitrary:

1. UTP--glucose-1-phosphate uridylyltransferase
Equation: PPi + UDP-Glc → G1P + UTP
Compartment: cytosol
Catalyst: MA_16160g0010, UTP:glucose-1-phosphate uridylyltransferase activity (EC 2.7.7.9)
Where:
  UDP-Glc = UDP-alpha-D-glucose(2-)
  G1P = alpha-D-glucose 1-phosphate(2-)
Follows, from another pathway: Phosphoglucomutase
Followed by: step 3, step 2
Leads on, in another pathway, to: Phosphoglucomutase; Sucrose-phosphate synthase

2. UDP-glucose 4-epimerase
Equation: UDP-Gal → UDP-Glc
Compartment: cytosol
Catalyst: MA_10428611g0010, UDP-glucose 4-epimerase activity (EC 5.1.3.2)
Where:
  UDP-Gal = UDP-alpha-D-galactose(2-)
Followed by: step 3, step 1, step 4

3. Sucrose synthase
Equation: Fru + UDP-Glc → Suc + UDP
Compartment: cytosol
Catalyst: sucrose synthase, sucrose synthase activity (EC 2.4.1.13)
Where:
  Fru = D-fructose
  Suc = sucrose
  sucrose synthase = any of Homologues of sucrose synthase (LOC_OS07G42490.1), Homologues of sucrose synthase (LOC_OS04G24430.1)
  Homologues of sucrose synthase (LOC_OS07G42490.1) = any of MA_10427170g0010, MA_123269g0010, MA_10432094g0010
  Homologues of sucrose synthase (LOC_OS04G24430.1) = any of MA_10430807g0030, MA_18269g0010, MA_27253g0010, MA_319g0020, MA_127762g0010
Followed by: step 1

4. UDP-glucose 6-dehydrogenase
Equation: UDP-Glc + H2O + 2 NAD+ → UDP-GlcA + 2 NADH
Compartment: cytosol
Catalyst: Homologues of UDP-glucose 6-dehydrogenase (LOC_OS12G25690.1), UDP-glucose 6-dehydrogenase activity (EC 1.1.1.22)
Where:
  UDP-GlcA = UDP-alpha-D-glucuronate(3-)
  Homologues of UDP-glucose 6-dehydrogenase (LOC_OS12G25690.1) = any of MA_28815g0040, MA_65570g0010, MA_422175g0010
Leads on, in another pathway, to: UDP-glucuronate decarboxylase

5. Galactokinase
Equation: ATP + Gal → Gal1P + ADP
Compartment: cytosol
Catalyst: MA_266797g0010, galactokinase activity (EC 2.7.1.6)
Where:
  Gal = aldehydo-D-galactose
  Gal1P = alpha-D-galactose 1-phosphate

Participating genes (14): MA_10427170g0010, MA_10428611g0010, MA_10430807g0030, MA_10432094g0010, MA_123269g0010, MA_127762g0010, MA_16160g0010, MA_18269g0010, MA_266797g0010, MA_27253g0010, MA_28815g0040, MA_319g0020, MA_422175g0010, MA_65570g0010

These steps make up the pathway: Galactose degradation II
Plant Reactome R-PAB-1119452; GO: beta-D-galactose catabolic process via UDP-galactose, Leloir pathway (GO:0033499)

Part of: Carbohydrate metabolism